# Cell wall organisation > sporopollenin > exine wall formation > primexine deposition factor (NPU)

Organism: Malus domestica
Source: MapMan bin assignment (PLAZA 5.0)

Genes assigned to this bin (3):
- MD12G1088300
- MD04G1172900
- MD12G1186200

Identifier: 21.8.3.3
Parent bin: Cell wall organisation > sporopollenin > exine wall formation
